A KEGG organism pathway
Organism: Trueperella pecoris (Prokaryotes > Bacteria > Actinomycetota > Trueperella)
Projected from a reference pathway through KEGG orthologs, so not all of it need apply to this organism.

## Reactions
- Dolichyl phosphate D-mannose + [Protein]-L-serine => (Man)1 (Ser/Thr)1. Dolichyl phosphate D-mannose + [Protein]-L-serine <=> Dolichyl phosphate + G13027 (R07620, EC 2.4.1.109). Catalysed by dolichyl-phosphate-mannose-protein mannosyltransferase: HLG82_01010.

## Compounds on the reference map, across all species
CTP; CDP-ribitol; D-Ribitol 5-phosphate; [Protein]-L-serine; Dolichyl phosphate D-mannose; (GlcNAc)1 (Man)1 (Ser/Thr)1; (Man)1 (Ser/Thr)1; (GlcNAc)2 (Man)1 (Ser/Thr)1; (Gal)1 (GlcA)1 (GlcNAc)1 (Man)1 (Ser/Thr)1; (Gal)2 (GlcA)1 (GlcNAc)2 (Man)1 (Ser/Thr)1; O-Mannose core M1; (Gal)1 (GlcNAc)1 (Man)1 (Neu5Ac)1 (Ser/Thr)1; O-Mannose core M2; (GlcNAc)1 (Man)1 (Ser/Thr)1; (Gal)1 (GlcA)1 (GlcNAc)1 (Man)1 (S)1 (Ser/Thr)1; (Gal)2 (GlcA)1 (GlcNAc)2 (Man)1 (S)1 (Ser/Thr)1; (Gal)2 (GlcNAc)2 (Man)1 (Neu5Ac)2 (Ser/Thr)1; O-mannose core M3; Phospho-core M3; (GalNAc)1 (GlcNAc)1 (Man)1 (Rib-ol)1 (P)2 (Ser/Thr)1; (GalNAc)1 (GlcNAc)1 (Man)1 (Rib-ol)2 (P)3 (Ser/Thr)1; (GalNAc)1 (GlcNAc)1 (Man)1 (Rib-ol)2 (Xyl)1 (P)3 (Ser/Thr)1; (GalNAc)1 (GlcA)1 (GlcNAc)1 (Man)1 (Rib-ol)2 (Xyl)1 (P)3 (Ser/Thr)1; (GalNAc)1 (GlcA)1 (GlcNAc)1 (Man)1 (Rib-ol)2 (Xyl)2 (P)3 (Ser/Thr)1; (GalNAc)1 (GlcA)2 (GlcNAc)1 (Man)1 (Rib-ol)2 (Xyl)2 (P)3 (Ser/Thr)1; (GalNAc)1 (GlcA)2 (GlcNAc)1 (Man)1 (Rib-ol)2 (Xyl)2 (*)1 (P)3 (Ser/Thr)1; (Gal)1 (GlcNAc)1 (LFuc)1 (Man)1 (Ser/Thr)1

This pathway is Mannose type O-glycan biosynthesis - Trueperella pecoris.
KEGG pathway tpec00515
Class: Metabolism > Glycan biosynthesis and metabolism

Biosynthesis of mammalian O-mannosyl glycans is initiated by the transfer of mannose from mannose-P-Dol to serine or threonine residue, followed by extensions with N-acetylglucosamine (GlcNAc) and galactose (Gal) to generate core M1, M2 and M3 glycans. Core M1 and M2 glycans can then be further attached by fucose residues, sialic acid terminals and sulfatded glucuroinc acid terminals. Core M3 glycan is involved in the synthesis of alpha-dystroglycan, a heavily glycosylated protein found in muscle and brain tissues. Core M3 glycan contains a tandem repeat of ribitol 5-phosphate (Rbo5P) and -alpha3-GlcA-beta3-Xyl- repeating structures. Defects of genes encoding core glycans and modified core M3 glycans are associated with various congenital diseases, such as muscular dystrophies caused by reduced O-mannosylation of alpha-dystroglycan in skeletal muscles.
